XMP biosynthesis via salvage pathway in Pseudoselenomonas ruminis

Class: Purine metabolism. Proteins placed by automatic annotation (unreviewed entries).

Sub-pathway: XMP from xanthine
Step 1 of 1: xanthine phosphoribosyltransferase (EC 2.4.2.22). Genes: xpt (FZ040_00590, A0A5D6W9S7)
  XMP + diphosphate = xanthine + 5-phospho-alpha-D-ribose 1-diphosphate [RHEA:10800]
